cyanate degradation

Organism: Oryza nivara
Source: OnivaraCyc enzyme list, placed on PMN pathways by enzyme name (computationally predicted pathway/genome database)

Identifier: CYANCAT-PWY
Synonyms: cyanate catabolism
Pathway class: Detoxification; Nitrogen Compound Metabolism
Evidence in the reference record: experimental

Summary (from the reference record of this pathway):
General background: The catabolic activities involved in the degradation of cyanate in plants correspond to the outlined pathway in microorganisms [PMID 12232176]. The first enzyme, catalyzing the hydratation of cyanate to form the intermediate carbamate and final products ammonia and carbon dioxide (former EC 4.3.99.1 has been changed to the present EC 4.2.1.104) has not yet been identified in Arabidopsis. The second step catalyzed by carbonic anhydrase (syn. carbonate dehydratase - EC 4.2.1.1) comprises the reversible hydration of CO2 to bicarbonate, a reaction underlying many diverse physiological processes [PMID 8673298]. About the pathway: Carbonic anhydrases (CA's) in plants are divided into three groups, α-CA, β-CA and γ-CA. Carbon anhydrases are zinc metalloenzymes representing one of the most abundant soluble proteins in leaves of higher plants. Although identified in the three domains of life: archaea, bacteria and plants, underlining their vital metabolic importance, none of the carbonic anhydrases have been characterized in plants on a biochemical basis. However, their various functions exceeding the mere detoxification of cyanate has been the late focus in research elucidating the catalytic function [PMID 12147257] and role of CA's in plant metabolism. To date eight α-CAs, six β-CAs [PMID 17407539] and three γ-CAs (plus two γ-CA like proteins) [PMID 15604675] [PMID 16407270] have been identified in Arabidopsis thaliana. The familie of β-CA, restricted to plants and other eucaryotes [PMID 8673298] has been found to be involved in maintaining the supply of CO2 for Rubisco in the chloroplast [PMID 1463847] [PMID 8029363] or as a cytosolic enzyme catalyzing bicarbonate synthesis to feed the PEP carboxylase [PMID 7520589]. Β-carbonic anhydrases are targeted toward chloroplast (βCA1, βCA5), cytosol (β-CA2, β-CA3), plasma membrane (β-CA4) and mitochondria (β-CA6). This targeting and specific induced expression of those genes indicates that β-CA's play particular roles in the various compartments, tissues and organs of plants [PMID 17407539]. The γ-CA's, including the γ-CA like proteins have been demonstrated to be part of the complex of mitochondrial complex I [PMID 15821992] forming one out of three subcomplexes, i.e. the spherical extra matrix domain [PMID 16407270].

Steps:
1. carbamate + 2 H+ => CO2 + ammonium (EC 4.2.1.104; RXN0-5222; spontaneous)
   follows step 3
2. CO2 + H2O <=> hydrogen carbonate + H+ (EC 4.2.1.1; RXN0-5224)
   enzyme: carbonic anhydrase, encoded by ONIVA02G21260, ONIVA12G02920, ONIVA01G27140, ONIVA01G27150, ONIVA09G13650, ONIVA01G19050, ONIVA04G09860, ONIVA08G19610, ONIVA08G19750, ONIVA08G16240, ONIVA03G20900, ONIVA06G24500
3. cyanate + hydrogen carbonate + H+ => carbamate + CO2 (EC 4.2.1.104; R524-RXN)
   enzyme: cyanase, encoded by ONIVA10G13070

Genes (13): ONIVA02G21260, ONIVA12G02920, ONIVA01G27140, ONIVA01G27150, ONIVA09G13650, ONIVA01G19050, ONIVA04G09860, ONIVA08G19610, ONIVA08G19750, ONIVA08G16240, ONIVA03G20900, ONIVA06G24500, ONIVA10G13070
